Primary immunodeficiency - Odocoileus virginianus (white-tailed deer)
KEGG pathway ovr05340
Organism: Odocoileus virginianus (white-tailed deer) (Eukaryotes > Animals > Mammals > Artiodactyla)
Genes are placed on KEGG's reference pathway by orthology. The organism may not use every step.
Class: Human Diseases > Immune disease

Primary immunodeficiencies (PIs) are a heterogeneous group of disorders, which affect cellular and humoral immunity or non-specific host defense mechanisms mediated by complement proteins, and cells such as phagocytes and natural killer (NK) cells. These disorders of the immune system cause increased susceptibility to infection, autoimmune disease, and malignancy. Most of PIs are due to genetic defects that affect cell maturation or function at different levels during hematopoiesis. Disruption of the cellular immunity is observed in patients with defects in T cells or both T and B cells. These cellular immunodeficiencies comprise 20% of all PIs. Disorders of humoral immunity affect B-cell differentiation and antibody production. They account for 70% of all PIs.

Genes
- ADA (110149121): adenosine deaminase [K01488; EC 3.5.4.4]
- CD40 (110133347): (RefSeq) tumor necrosis factor receptor superfamily member 5 isoform X5 [K03160]
- CD40LG (110126004): (RefSeq) CD40 ligand [K03161]
- UNG (110126402): uracil-DNA glycosylase [K03648; EC 3.2.2.27]
- IL2RG (110130757): (RefSeq) cytokine receptor common subunit gamma [K05070]
- IL7R (110149024): (RefSeq) interleukin-7 receptor subunit alpha isoform X1 [K05072]
- TNFRSF13B (110150939): (RefSeq) tumor necrosis factor receptor superfamily member 13B isoform X1 [K05150]
- TNFRSF13C (110127007): (RefSeq) tumor necrosis factor receptor superfamily member 13C isoform X1 [K05151]
- TAP1 (110146956): ATP-binding cassette, subfamily B (MDR/TAP), member 2 [K05653; EC 7.4.2.14]
- TAP2 (110146959): ATP-binding cassette, subfamily B (MDR/TAP), member 3 [K05654; EC 7.4.2.14]
- LCK (110138784): lymphocyte cell-specific protein tyrosine kinase [K05856; EC 2.7.10.2]
- CD3D (110133012): (RefSeq) T-cell surface glycoprotein CD3 delta chain isoform X2 [K06450]
- CD3E (110133044): (RefSeq) T-cell surface glycoprotein CD3 epsilon chain [K06451]
- CD4 (110128124): (RefSeq) T-cell surface glycoprotein CD4 isoform X1 [K06454]
- CD8A (110134809): (RefSeq) T-cell surface glycoprotein CD8 alpha chain [K06458]
- CD8B (110134795): (RefSeq) T-cell surface glycoprotein CD8 beta chain [K06459]
- CD19 (110152732): (RefSeq) B-lymphocyte antigen CD19 [K06465]
- PTPRC (110148130): (RefSeq) receptor-type tyrosine-protein phosphatase C isoform X2 [K06478; EC 3.1.3.48]
- CD79A (110123313): (RefSeq) B-cell antigen receptor complex-associated protein alpha chain [K06506]
- ICOS (110135743): (RefSeq) inducible T-cell costimulator [K06713]
- IKBKG (110137460): inhibitor of nuclear factor kappa-B kinase subunit gamma [K07210]
- ZAP70 (110145456): tyrosine-protein kinase ZAP-70 [K07360; EC 2.7.10.2]
- BTK (110124408): Bruton agammaglobulinemia tyrosine kinase [K07370; EC 2.7.10.2]
- BLNK (110130879): B-cell linker protein [K07371]
- CIITA (110138046): MHC class II transactivator [K08060; EC 2.7.11.1]
- RFX5 (110125370): regulatory factor X 5 [K08061]
- RFXANK (110131711): regulatory factor X-associated ankyrin-containing protein [K08062]
- RFXAP (110136329): regulatory factor X-associated protein [K08063]
- AIRE (110131142): autoimmune regulator [K10603]
- RAG1 (110144868): V(D)J recombination-activating protein 1 [K10628; EC 2.3.2.27]
- DCLRE1C (110129748): DNA cross-link repair 1C protein [K10887; EC 3.1.-.-]
- RAG2 (110144870): recombination-activating protein 2 [K10988]
- AICDA (110141996): activation-induced cytidine deaminase [K10989; EC 3.5.4.38]
- JAK3 (110140392): Janus kinase 3 [K11218; EC 2.7.10.2]
- 110130503: calcium release-activated calcium channel protein 1 [K16056]
